Organism: Zostera marina
Source: MapMan bin assignment (PLAZA 5.0)

Genes assigned to this bin (2):
- Zosma05g08700
- Zosma06g23790

MapMan bin: RNA biosynthesis > transcriptional regulation > GRF-GIF transcription factor complex > cofactor component GIF
Identifier: 15.5.50.2
Parent bin: RNA biosynthesis > transcriptional regulation > GRF-GIF transcription factor complex
